Organism: Wenyingzhuangia marina. Proteins placed by automatic annotation (unreviewed entries).

Sub-pathway: iminoaspartate from L-aspartate (oxidase route)
Step 1 of 1: L-aspartate oxidase (EC 1.4.3.16). Genes: SAMN05444281_2598 (A0A1M5WS46)
  L-aspartate + O2 = iminosuccinate + H2O2 [RHEA:25876]

Sub-pathway: quinolinate from iminoaspartate
Step 1 of 1: quinolinate synthase (EC 2.5.1.72). Genes: nadA (SAMN05444281_2597, A0A1M5WS39)
  iminosuccinate + dihydroxyacetone phosphate = quinolinate + phosphate + 2 H2O + H(+) [RHEA:25888]

Sub-pathway: nicotinate D-ribonucleotide from quinolinate
Step 1 of 1: nicotinate-nucleotide diphosphorylase (carboxylating) (EC 2.4.2.19). Genes: SAMN05444281_2304 (A0A1M5W8D8)
  nicotinate beta-D-ribonucleotide + CO2 + diphosphate = quinolinate + 5-phospho-alpha-D-ribose 1-diphosphate + 2 H(+) [RHEA:12733]

Sub-pathway: deamido-NAD(+) from nicotinate D-ribonucleotide
Step 1 of 1: nicotinate-nucleotide adenylyltransferase (EC 2.7.7.18). Genes: nadD (SAMN05444281_0798, A0A1M5TBA0)
  nicotinate beta-D-ribonucleotide + ATP + H(+) = deamido-NAD(+) + diphosphate [RHEA:22860]

Sub-pathway: NAD(+) from deamido-NAD(+) (ammonia route)
Step 1 of 1: NAD(+) synthase (EC 6.3.1.5). Genes: SAMN05444281_0663 (A0A1M5T2K4)
  deamido-NAD(+) + NH4(+) + ATP = AMP + diphosphate + NAD(+) + H(+) [RHEA:21188]

Pathway: NAD(+) biosynthesis (cofactor biosynthesis) in Wenyingzhuangia marina.
